Organism: Martinezella leucaenae. Proteins placed by automatic annotation (unreviewed entries).

Member: phosphogluconate dehydratase (EC 4.2.1.12). Genes: edd (GGE60_002796, A0A7W7EKB7)
  6-phospho-D-gluconate = 2-dehydro-3-deoxy-6-phospho-D-gluconate + H2O [RHEA:17277]

Pathway: Entner-Doudoroff pathway (carbohydrate metabolism) in Martinezella leucaenae.
